# Protein biosynthesis > ribosome biogenesis > large ribosomal subunit (LSU) > LSU processome > pre-60S ribosomal subunit nuclear export > export factor (Bud20)

Organism: Beta vulgaris subsp. vulgaris
Source: MapMan bin assignment (MapMan store resource 534)

Genes assigned to this bin (1):
- bv7_161520_aaui

Identifier: 17.1.2.2.2.3
Parent bin: Protein biosynthesis > ribosome biogenesis > large ribosomal subunit (LSU) > LSU processome > pre-60S ribosomal subunit nuclear export
